5,6,7,8-tetrahydromethanopterin biosynthesis in Halorubrum tropicale

Class: Cofactor biosynthesis. Proteins placed by automatic annotation (unreviewed entries).

Member: GTP cyclohydrolase IV (EC 3.5.4.39). Genes: mptA (AMR74_03490, A0A0M9ASJ6)
  GTP + H2O = 7,8-dihydroneopterin 2',3'-cyclic phosphate + formate + diphosphate + H(+) [RHEA:25860]
